Organism: Chelatococcus composti. Proteins placed by automatic annotation (unreviewed entries).

Sub-pathway: protoheme from protoporphyrin-IX
Step 1 of 1: protoporphyrin ferrochelatase (EC 4.98.1.1); coproporphyrin ferrochelatase (EC 4.99.1.9). Genes: hemH (HNQ73_001459, A0A841KCX3)
  heme b + 2 H(+) = protoporphyrin IX + Fe(2+) [RHEA:22584]
  Fe-coproporphyrin III + 2 H(+) = coproporphyrin III + Fe(2+) [RHEA:49572]

Pathway: protoheme biosynthesis (porphyrin-containing compound metabolism) in Chelatococcus composti.
